# Vesicle trafficking > SNARE target membrane recognition and fusion complexes > Qc-type SNARE components > Bs14 group protein

Organism: Arabidopsis thaliana
Source: MapMan bin assignment (Mercator4 X4, Ensembl Plants 39)

Genes assigned to this bin (2):
- BS14A (BET1P/SFT1P-like protein 14A)
- ATBET12 (Target SNARE coiled-coil domain protein)

Identifier: 22.8.4.4
Parent bin: Vesicle trafficking > SNARE target membrane recognition and fusion complexes > Qc-type SNARE components
